(R)-mevalonate biosynthesis in Alternaria alternata

Class: Metabolic intermediate biosynthesis. Proteins placed by automatic annotation (unreviewed entries).

Sub-pathway: (R)-mevalonate from acetyl-CoA
Step 3 of 3: hydroxymethylglutaryl-CoA reductase (NADPH) (EC 1.1.1.34). Genes: CC77DRAFT_941513 (A0A177DG85)
  (R)-mevalonate + 2 NADP(+) + CoA = (3S)-3-hydroxy-3-methylglutaryl-CoA + 2 NADPH + 2 H(+) [RHEA:15989]
